# Fatty acid biosynthesis - Paenibacillus kribbensis
KEGG pathway pkb00061
Organism: Paenibacillus kribbensis (Prokaryotes > Bacteria > Bacilli > Paenibacillus)
Projected from a reference pathway through KEGG orthologs, so not all of it need apply to this organism.
Class: Metabolism > Lipid metabolism

## Fatty acid biosynthesis, elongation (module M00083, complete in this genome)
Step 1: Acetyl-[acyl-carrier protein] + Malonyl-[acyl-carrier protein] => Acetoacetyl-[acp]. Acetyl-[acyl-carrier protein] + Malonyl-[acyl-carrier protein] <=> Acetoacetyl-[acp] + CO2 + Acyl-carrier protein (R04355, EC 2.3.1.179). Catalysed by 3-oxoacyl-[acyl-carrier-protein] synthase II: B4V02_15525, B4V02_16030, B4V02_24830.
Step 2: Acetoacetyl-[acp] <=> (3R)-3-Hydroxybutanoyl-[acyl-carrier protein]. (3R)-3-Hydroxybutanoyl-[acyl-carrier protein] + NADP+ <=> Acetoacetyl-[acp] + NADPH + H+ (R04533, EC 1.1.1.100). Catalysed by 3-oxoacyl-[acyl-carrier protein] reductase: B4V02_00210, fabG (B4V02_04815), B4V02_15010, B4V02_15535, B4V02_11705, B4V02_20720, B4V02_22525.
Step 3: (3R)-3-Hydroxybutanoyl-[acyl-carrier protein] <=> But-2-enoyl-[acyl-carrier protein]. (3R)-3-Hydroxybutanoyl-[acyl-carrier protein] <=> But-2-enoyl-[acyl-carrier protein] + H2O (R04428, EC 4.2.1.59). Catalysed by 3-hydroxyacyl-[acyl-carrier-protein] dehydratase: B4V02_02075, B4V02_24825.
Step 4: But-2-enoyl-[acyl-carrier protein] <=> Butyryl-[acp]. Butyryl-[acp] + NAD+ <=> But-2-enoyl-[acyl-carrier protein] + NADH + H+ (R04429, EC 1.3.1.9). Catalysed by enoyl-[acyl-carrier protein] reductase I: B4V02_24850; enoyl-[acyl-carrier protein] reductase / trans-2-enoyl-CoA reductase (NAD+): B4V02_16575, B4V02_07070; enoyl-[acyl-carrier protein] reductase II: B4V02_12750. Alternatively: Butyryl-[acp] + NADP+ <=> But-2-enoyl-[acyl-carrier protein] + NADPH + H+ (R04430, EC 1.3.1.10). Catalysed by enoyl-[acyl-carrier protein] reductase I: B4V02_24850.
Step 5: Butyryl-[acp] + Malonyl-[acyl-carrier protein] => 3-Oxohexanoyl-[acp]. Butyryl-[acp] + Malonyl-[acyl-carrier protein] <=> 3-Oxohexanoyl-[acp] + CO2 + Acyl-carrier protein (R04952, EC 2.3.1.179). Catalysed by 3-oxoacyl-[acyl-carrier-protein] synthase II: B4V02_15525, B4V02_16030, B4V02_24830.
Step 6: 3-Oxohexanoyl-[acp] <=> (3R)-3-Hydroxyhexanoyl-[acyl-carrier protein]. (3R)-3-Hydroxyhexanoyl-[acyl-carrier protein] + NADP+ <=> 3-Oxohexanoyl-[acp] + NADPH + H+ (R04953, EC 1.1.1.100). Catalysed by 3-oxoacyl-[acyl-carrier protein] reductase: B4V02_00210, fabG, B4V02_15010, B4V02_15535, B4V02_11705, B4V02_20720, B4V02_22525.
Step 7: (3R)-3-Hydroxyhexanoyl-[acyl-carrier protein] <=> trans-Hex-2-enoyl-[acp]. (3R)-3-Hydroxyhexanoyl-[acyl-carrier protein] <=> trans-Hex-2-enoyl-[acp] + H2O (R04954, EC 4.2.1.59). Catalysed by 3-hydroxyacyl-[acyl-carrier-protein] dehydratase: B4V02_02075, B4V02_24825.
Step 8: trans-Hex-2-enoyl-[acp] <=> Hexanoyl-[acp]. Hexanoyl-[acp] + NAD+ <=> trans-Hex-2-enoyl-[acp] + NADH + H+ (R04955, EC 1.3.1.9). Catalysed by enoyl-[acyl-carrier protein] reductase I: B4V02_24850; enoyl-[acyl-carrier protein] reductase / trans-2-enoyl-CoA reductase (NAD+): B4V02_16575, B4V02_07070; enoyl-[acyl-carrier protein] reductase II: B4V02_12750. Alternatively: Hexanoyl-[acp] + NADP+ <=> trans-Hex-2-enoyl-[acp] + NADPH + H+ (R04956, EC 1.3.1.10). Catalysed by enoyl-[acyl-carrier protein] reductase I: B4V02_24850.
Step 9: Hexanoyl-[acp] + Malonyl-[acyl-carrier protein] => 3-Oxooctanoyl-[acp]. Hexanoyl-[acp] + Malonyl-[acyl-carrier protein] <=> 3-Oxooctanoyl-[acp] + CO2 + Acyl-carrier protein (R04957, EC 2.3.1.179). Catalysed by 3-oxoacyl-[acyl-carrier-protein] synthase II: B4V02_15525, B4V02_16030, B4V02_24830.
Step 10: 3-Oxooctanoyl-[acp] <=> (3R)-3-Hydroxyoctanoyl-[acyl-carrier protein]. (3R)-3-Hydroxyoctanoyl-[acyl-carrier protein] + NADP+ <=> 3-Oxooctanoyl-[acp] + NADPH + H+ (R04536, EC 1.1.1.100). Catalysed by 3-oxoacyl-[acyl-carrier protein] reductase: B4V02_00210, fabG, B4V02_15010, B4V02_15535, B4V02_11705, B4V02_20720, B4V02_22525.
Step 11: (3R)-3-Hydroxyoctanoyl-[acyl-carrier protein] <=> trans-Oct-2-enoyl-[acp]. (3R)-3-Hydroxyoctanoyl-[acyl-carrier protein] <=> trans-Oct-2-enoyl-[acp] + H2O (R04537, EC 4.2.1.59). Catalysed by 3-hydroxyacyl-[acyl-carrier-protein] dehydratase: B4V02_02075, B4V02_24825.
Step 12: trans-Oct-2-enoyl-[acp] <=> Octanoyl-[acp]. Octanoyl-[acp] + NAD+ <=> trans-Oct-2-enoyl-[acp] + NADH + H+ (R04958, EC 1.3.1.9). Catalysed by enoyl-[acyl-carrier protein] reductase I: B4V02_24850; enoyl-[acyl-carrier protein] reductase / trans-2-enoyl-CoA reductase (NAD+): B4V02_16575, B4V02_07070; enoyl-[acyl-carrier protein] reductase II: B4V02_12750. Alternatively: Octanoyl-[acp] + NADP+ <=> trans-Oct-2-enoyl-[acp] + NADPH + H+ (R04959, EC 1.3.1.10). Catalysed by enoyl-[acyl-carrier protein] reductase I: B4V02_24850.
Step 13: Octanoyl-[acp] + Malonyl-[acyl-carrier protein] => 3-Oxodecanoyl-[acp]. Octanoyl-[acp] + Malonyl-[acyl-carrier protein] <=> 3-Oxodecanoyl-[acp] + CO2 + Acyl-carrier protein (R04960, EC 2.3.1.179). Catalysed by 3-oxoacyl-[acyl-carrier-protein] synthase II: B4V02_15525, B4V02_16030, B4V02_24830.
Step 14: 3-Oxodecanoyl-[acp] <=> (3R)-3-Hydroxydecanoyl-[acyl-carrier protein]. (3R)-3-Hydroxydecanoyl-[acyl-carrier protein] + NADP+ <=> 3-Oxodecanoyl-[acp] + NADPH (R04534, EC 1.1.1.100). Catalysed by 3-oxoacyl-[acyl-carrier protein] reductase: B4V02_00210, fabG, B4V02_15010, B4V02_15535, B4V02_11705, B4V02_20720, B4V02_22525.
Step 15: (3R)-3-Hydroxydecanoyl-[acyl-carrier protein] <=> trans-Dec-2-enoyl-[acp]. (3R)-3-Hydroxydecanoyl-[acyl-carrier protein] <=> trans-Dec-2-enoyl-[acp] + H2O (R04535, EC 4.2.1.59). Catalysed by 3-hydroxyacyl-[acyl-carrier-protein] dehydratase: B4V02_02075, B4V02_24825.
Step 16: trans-Dec-2-enoyl-[acp] <=> Decanoyl-[acp]. Decanoyl-[acp] + NAD+ <=> trans-Dec-2-enoyl-[acp] + NADH + H+ (R04961, EC 1.3.1.9). Catalysed by enoyl-[acyl-carrier protein] reductase I: B4V02_24850; enoyl-[acyl-carrier protein] reductase / trans-2-enoyl-CoA reductase (NAD+): B4V02_16575, B4V02_07070; enoyl-[acyl-carrier protein] reductase II: B4V02_12750. Alternatively: Decanoyl-[acp] + NADP+ <=> trans-Dec-2-enoyl-[acp] + NADPH + H+ (R04962, EC 1.3.1.10). Catalysed by enoyl-[acyl-carrier protein] reductase I: B4V02_24850.
Step 17: Decanoyl-[acp] + Malonyl-[acyl-carrier protein] => 3-Oxododecanoyl-[acp]. Decanoyl-[acp] + Malonyl-[acyl-carrier protein] <=> 3-Oxododecanoyl-[acp] + CO2 + Acyl-carrier protein (R04963, EC 2.3.1.179). Catalysed by 3-oxoacyl-[acyl-carrier-protein] synthase II: B4V02_15525, B4V02_16030, B4V02_24830.
Step 18: 3-Oxododecanoyl-[acp] <=> (3R)-3-Hydroxydodecanoyl-[acyl-carrier protein]. (3R)-3-Hydroxydodecanoyl-[acyl-carrier protein] + NADP+ <=> 3-Oxododecanoyl-[acp] + NADPH + H+ (R04964, EC 1.1.1.100). Catalysed by 3-oxoacyl-[acyl-carrier protein] reductase: B4V02_00210, fabG, B4V02_15010, B4V02_15535, B4V02_11705, B4V02_20720, B4V02_22525.
Step 19: (3R)-3-Hydroxydodecanoyl-[acyl-carrier protein] <=> trans-Dodec-2-enoyl-[acp]. (3R)-3-Hydroxydodecanoyl-[acyl-carrier protein] <=> trans-Dodec-2-enoyl-[acp] + H2O (R04965, EC 4.2.1.59). Catalysed by 3-hydroxyacyl-[acyl-carrier-protein] dehydratase: B4V02_02075, B4V02_24825.
Step 20: trans-Dodec-2-enoyl-[acp] <=> Dodecanoyl-[acyl-carrier protein]. Dodecanoyl-[acyl-carrier protein] + NAD+ <=> trans-Dodec-2-enoyl-[acp] + NADH + H+ (R04724, EC 1.3.1.9). Catalysed by enoyl-[acyl-carrier protein] reductase I: B4V02_24850; enoyl-[acyl-carrier protein] reductase / trans-2-enoyl-CoA reductase (NAD+): B4V02_16575, B4V02_07070; enoyl-[acyl-carrier protein] reductase II: B4V02_12750. Alternatively: Dodecanoyl-[acyl-carrier protein] + NADP+ <=> trans-Dodec-2-enoyl-[acp] + NADPH + H+ (R04725, EC 1.3.1.10). Catalysed by enoyl-[acyl-carrier protein] reductase I: B4V02_24850.
Step 21: Dodecanoyl-[acyl-carrier protein] + Malonyl-[acyl-carrier protein] => 3-Oxotetradecanoyl-[acp]. Dodecanoyl-[acyl-carrier protein] + Malonyl-[acyl-carrier protein] <=> 3-Oxotetradecanoyl-[acp] + CO2 + Acyl-carrier protein (R04726, EC 2.3.1.179). Catalysed by 3-oxoacyl-[acyl-carrier-protein] synthase II: B4V02_15525, B4V02_16030, B4V02_24830.
Step 22: 3-Oxotetradecanoyl-[acp] <=> (3R)-3-Hydroxytetradecanoyl-[acyl-carrier protein]. (3R)-3-Hydroxytetradecanoyl-[acyl-carrier protein] + NADP+ <=> 3-Oxotetradecanoyl-[acp] + NADPH + H+ (R04566, EC 1.1.1.100). Catalysed by 3-oxoacyl-[acyl-carrier protein] reductase: B4V02_00210, fabG, B4V02_15010, B4V02_15535, B4V02_11705, B4V02_20720, B4V02_22525.
Step 23: (3R)-3-Hydroxytetradecanoyl-[acyl-carrier protein] <=> trans-Tetradec-2-enoyl-[acp]. (3R)-3-Hydroxytetradecanoyl-[acyl-carrier protein] <=> trans-Tetradec-2-enoyl-[acp] + H2O (R04568, EC 4.2.1.59). Catalysed by 3-hydroxyacyl-[acyl-carrier-protein] dehydratase: B4V02_02075, B4V02_24825.
Step 24: trans-Tetradec-2-enoyl-[acp] <=> Tetradecanoyl-[acp]. Tetradecanoyl-[acp] + NAD+ <=> trans-Tetradec-2-enoyl-[acp] + NADH + H+ (R04966, EC 1.3.1.9). Catalysed by enoyl-[acyl-carrier protein] reductase I: B4V02_24850; enoyl-[acyl-carrier protein] reductase / trans-2-enoyl-CoA reductase (NAD+): B4V02_16575, B4V02_07070; enoyl-[acyl-carrier protein] reductase II: B4V02_12750. Alternatively: Tetradecanoyl-[acp] + NADP+ <=> trans-Tetradec-2-enoyl-[acp] + NADPH + H+ (R04967, EC 1.3.1.10). Catalysed by enoyl-[acyl-carrier protein] reductase I: B4V02_24850.
Step 25: Tetradecanoyl-[acp] + Malonyl-[acyl-carrier protein] => 3-Oxohexadecanoyl-[acp]. Tetradecanoyl-[acp] + Malonyl-[acyl-carrier protein] <=> 3-Oxohexadecanoyl-[acp] + CO2 + Acyl-carrier protein (R04968, EC 2.3.1.179). Catalysed by 3-oxoacyl-[acyl-carrier-protein] synthase II: B4V02_15525, B4V02_16030, B4V02_24830.
Step 26: 3-Oxohexadecanoyl-[acp] <=> (3R)-3-Hydroxypalmitoyl-[acyl-carrier protein]. (3R)-3-Hydroxypalmitoyl-[acyl-carrier protein] + NADP+ <=> 3-Oxohexadecanoyl-[acp] + NADPH + H+ (R04543, EC 1.1.1.100). Catalysed by 3-oxoacyl-[acyl-carrier protein] reductase: B4V02_00210, fabG, B4V02_15010, B4V02_15535, B4V02_11705, B4V02_20720, B4V02_22525.
Step 27: (3R)-3-Hydroxypalmitoyl-[acyl-carrier protein] <=> trans-Hexadec-2-enoyl-[acp]. (3R)-3-Hydroxypalmitoyl-[acyl-carrier protein] <=> trans-Hexadec-2-enoyl-[acp] + H2O (R04544, EC 4.2.1.59). Catalysed by 3-hydroxyacyl-[acyl-carrier-protein] dehydratase: B4V02_02075, B4V02_24825.
Step 28: trans-Hexadec-2-enoyl-[acp] <=> Hexadecanoyl-[acp]. Hexadecanoyl-[acp] + NAD+ <=> trans-Hexadec-2-enoyl-[acp] + NADH + H+ (R04969, EC 1.3.1.9). Catalysed by enoyl-[acyl-carrier protein] reductase I: B4V02_24850; enoyl-[acyl-carrier protein] reductase / trans-2-enoyl-CoA reductase (NAD+): B4V02_16575, B4V02_07070; enoyl-[acyl-carrier protein] reductase II: B4V02_12750. Alternatively: Hexadecanoyl-[acp] + NADP+ <=> trans-Hexadec-2-enoyl-[acp] + NADPH + H+ (R04970, EC 1.3.1.10). Catalysed by enoyl-[acyl-carrier protein] reductase I: B4V02_24850.

## Fatty acid biosynthesis, initiation (module M00082, complete in this genome)
Step 1: Acetyl-CoA <=> Malonyl-CoA. ATP + Acetyl-CoA + HCO3- <=> ADP + Orthophosphate + Malonyl-CoA (R00742, EC 6.4.1.2). Catalysed by acetyl-CoA carboxylase, biotin carboxylase subunit: B4V02_10020; acetyl-CoA carboxylase carboxyl transferase subunit alpha: B4V02_17080; acetyl-CoA carboxylase carboxyl transferase subunit beta: B4V02_17085; acetyl-CoA carboxylase biotin carboxyl carrier protein: B4V02_10015.
Step 2: Malonyl-CoA => Malonyl-[acyl-carrier protein]. Malonyl-CoA + Acyl-carrier protein <=> CoA + Malonyl-[acyl-carrier protein] (R01626, EC 2.3.1.39). Catalysed by [acyl-carrier-protein] S-malonyltransferase: B4V02_13275, B4V02_15540.
Step 3: From the substrate of step 1: Acetyl-CoA => Acetyl-[acyl-carrier protein]. Reaction R01624. No gene is listed for this step.
Step 4: Acetyl-[acyl-carrier protein] + Malonyl-[acyl-carrier protein] => Acetoacetyl-[acp]. Reaction R04355 (B4V02_15525, B4V02_16030, B4V02_24830), as in step 1 of module M00083.
  Alternative to steps 3-4: Acetyl-CoA + Malonyl-[acyl-carrier protein] => Acetoacetyl-[acp]. Acetyl-CoA + Malonyl-[acyl-carrier protein] <=> Acetoacetyl-[acp] + CoA + CO2 (R10707, EC 2.3.1.180). Catalysed by 3-oxoacyl-[acyl-carrier-protein] synthase III: B4V02_08985, B4V02_22670, B4V02_21295, B4V02_15545.

## Further reactions
  Hexadecanoic acid => Palmitoyl-CoA. ATP + Hexadecanoic acid + CoA <=> AMP + Palmitoyl-CoA + Diphosphate (R01280, EC 6.2.1.3). Catalysed by long-chain-fatty-acid---CoA ligase: B4V02_24845.
  Acyl-[acyl-carrier protein] + Malonyl-[acyl-carrier protein] => 3-Oxoacyl-[acyl-carrier protein]. Acyl-[acyl-carrier protein] + Malonyl-[acyl-carrier protein] <=> 3-Oxoacyl-[acyl-carrier protein] + CO2 + Acyl-carrier protein (R02768, EC 2.3.1.179). Catalysed by 3-oxoacyl-[acyl-carrier-protein] synthase II: B4V02_15525, B4V02_16030, B4V02_24830.
  3-Oxoacyl-[acyl-carrier protein] <=> (3R)-3-Hydroxyacyl-[acyl-carrier protein]. (3R)-3-Hydroxyacyl-[acyl-carrier protein] + NADP+ <=> 3-Oxoacyl-[acyl-carrier protein] + NADPH + H+ (R02767, EC 1.1.1.100). Catalysed by 3-oxoacyl-[acyl-carrier protein] reductase: B4V02_00210, fabG, B4V02_15010, B4V02_15535, B4V02_11705, B4V02_20720, B4V02_22525.
  (3R)-3-Hydroxyacyl-[acyl-carrier protein] <=> trans-2,3-Dehydroacyl-[acyl-carrier protein]. (3R)-3-Hydroxyacyl-[acyl-carrier protein] <=> trans-2,3-Dehydroacyl-[acyl-carrier protein] + H2O (R10208, EC 4.2.1.59). Catalysed by 3-hydroxyacyl-[acyl-carrier-protein] dehydratase: B4V02_02075, B4V02_24825.
  trans-2,3-Dehydroacyl-[acyl-carrier protein] <=> Acyl-[acyl-carrier protein]. Acyl-[acyl-carrier protein] + NAD+ <=> trans-2,3-Dehydroacyl-[acyl-carrier protein] + NADH + H+ (R01403, EC 1.3.1.9). Catalysed by enoyl-[acyl-carrier protein] reductase I: B4V02_24850; enoyl-[acyl-carrier protein] reductase / trans-2-enoyl-CoA reductase (NAD+): B4V02_16575, B4V02_07070; enoyl-[acyl-carrier protein] reductase II: B4V02_12750.
  trans-2,3-Dehydroacyl-[acyl-carrier protein] <=> Acyl-[acyl-carrier protein]. Acyl-[acyl-carrier protein] + NADP+ <=> trans-2,3-Dehydroacyl-[acyl-carrier protein] + NADPH + H+ (R01404, EC 1.3.1.10). Catalysed by enoyl-[acyl-carrier protein] reductase I: B4V02_24850.
  Hexadecanoyl-[acp] + Malonyl-[acyl-carrier protein] => 3-Oxostearoyl-[acp]. Hexadecanoyl-[acp] + Malonyl-[acyl-carrier protein] <=> 3-Oxostearoyl-[acp] + Acyl-carrier protein + CO2 (R07762, EC 2.3.1.179). Catalysed by 3-oxoacyl-[acyl-carrier-protein] synthase II: B4V02_15525, B4V02_16030, B4V02_24830.
  3-Oxostearoyl-[acp] <=> (3R)-3-Hydroxyoctadecanoyl-[acyl-carrier protein]. 3-Oxostearoyl-[acp] + NADPH + H+ <=> (3R)-3-Hydroxyoctadecanoyl-[acyl-carrier protein] + NADP+ (R07763, EC 1.1.1.100). Catalysed by 3-oxoacyl-[acyl-carrier protein] reductase: B4V02_00210, fabG, B4V02_15010, B4V02_15535, B4V02_11705, B4V02_20720, B4V02_22525.
  (3R)-3-Hydroxyoctadecanoyl-[acyl-carrier protein] <=> (2E)-Octadecenoyl-[acp]. (3R)-3-Hydroxyoctadecanoyl-[acyl-carrier protein] <=> (2E)-Octadecenoyl-[acp] + H2O (R07764, EC 2.3.1.-, 4.2.1.-). Catalysed by 3-hydroxyacyl-[acyl-carrier-protein] dehydratase: B4V02_02075, B4V02_24825.
  (2E)-Octadecenoyl-[acp] <=> Octadecanoyl-[acyl-carrier protein]. (2E)-Octadecenoyl-[acp] + NADH + H+ <=> Octadecanoyl-[acyl-carrier protein] + NAD+ (R07765, EC 1.3.1.9). Catalysed by enoyl-[acyl-carrier protein] reductase I: B4V02_24850; enoyl-[acyl-carrier protein] reductase II: B4V02_12750.
  Long-chain fatty acid => Long-chain acyl-CoA. ATP + Long-chain fatty acid + CoA <=> AMP + Diphosphate + Long-chain acyl-CoA (R00390, EC 6.2.1.3). Catalysed by long-chain-fatty-acid---CoA ligase: B4V02_24845.

## Other genes on the map
  B4V02_15530: acyl carrier protein [K02078]

## Modules complete in this genome
  beta-Oxidation, acyl-CoA synthesis (M00086)
  Fatty acid biosynthesis, initiation (M00082)
  Fatty acid biosynthesis, elongation (M00083)
